EMBL GEMs Pelodictyon phaeoclathratiforme BU 1: Riboflavin metabolism
Organism: Pelodictyon phaeoclathratiforme BU 1
3 reactions and 2 genes.
The model file names no subsystems; reactions are grouped by the subsystem or pathway that their identifiers have in BiGG, VMH, KEGG or MetaCyc, so a group may be only a fragment of its pathway.

- FMN + H2O → Phosphate + Riboflavin in the cytosol. ACP1 FMN (EC 3.1.3.2), encoded by WP_012509051.1.
- GTP + 3 H2O → Formate + 2 H+ + Diphosphate + 2 5 Diamino 6 hydroxy 4 5 phosphoribosylamino pyrimidine in the cytosol. GTP cyclohydrolase II, encoded by WP_012507516.1.
- H+ + H2O + 2 5 Diamino 6 hydroxy 4 5 phosphoribosylamino pyrimidine → 5-Amino-6-(5'-phosphoribosylamino)uracil + Ammonium in the cytosol. Diaminohydroxyphosphoribosylaminopyrimidine deaminase, no gene assigned.